A KEGG organism pathway
Organism: Infirmifilum lucidum (Prokaryotes > Archaea > Thermoproteota > Infirmifilum)
Projected from a reference pathway through KEGG orthologs, so not all of it need apply to this organism.
Only part of this genome's gene assignments is listed here.

Reaction sequence 1 (genes listed for only part of it):
1) L-Glutamine => Carbamoyl phosphate. Reaction R00575.
2) Carbamoyl phosphate => N-Carbamoyl-L-aspartate. Carbamoyl phosphate + L-Aspartate <=> Orthophosphate + N-Carbamoyl-L-aspartate (R01397, EC 2.1.3.2). Catalysed by aspartate carbamoyltransferase catalytic subunit: pyrB (IG193_01500).
3) N-Carbamoyl-L-aspartate <=> (S)-Dihydroorotate. (S)-Dihydroorotate + H2O <=> N-Carbamoyl-L-aspartate (R01993, EC 3.5.2.3). Catalysed by dihydroorotase: IG193_01645.
4) (S)-Dihydroorotate <=> Orotate. (S)-Dihydroorotate + NAD+ <=> Orotate + H+ + NADH (R01869, EC 1.3.1.14). Catalysed by dihydroorotate dehydrogenase electron transfer subunit: IG193_01490; dihydroorotate dehydrogenase (NAD+) catalytic subunit: IG193_01650.
5) Orotate + 5-Phospho-alpha-D-ribose 1-diphosphate <=> Orotidine 5'-phosphate. Orotidine 5'-phosphate + Diphosphate <=> Orotate + 5-Phospho-alpha-D-ribose 1-diphosphate (R01870, EC 2.4.2.10). Catalysed by orotate phosphoribosyltransferase: IG193_01505.
6) Orotidine 5'-phosphate => UMP. Orotidine 5'-phosphate <=> UMP + CO2 (R00965, EC 4.1.1.23). Catalysed by orotidine-5'-phosphate decarboxylase: IG193_01510.

Reaction sequence 2 (genes listed for only part of it):
1) UMP <=> UDP. ATP + UMP <=> ADP + UDP (R00158, EC 2.7.4.22). Catalysed by uridylate kinase: pyrH (IG193_05125).
2) UDP <=> UTP. Reaction R00156.
3) UTP => CTP. ATP + UTP + Ammonia <=> ADP + Orthophosphate + CTP (R00571, EC 6.3.4.2). Catalysed by CTP synthase: IG193_01660. Alternatively: ATP + UTP + L-Glutamine + H2O <=> ADP + Orthophosphate + CTP + L-Glutamate (R00573, EC 6.3.4.2). Catalysed by CTP synthase: IG193_01660.
4) CTP <=> CDP. Reaction R00570.

Further reactions:
dTMP => dTDP. ATP + dTMP <=> ADP + dTDP (R02094, EC 2.7.4.9). Catalysed by dTMP kinase: tmk (IG193_02620).
Uracil => UMP. UMP + Diphosphate <=> Uracil + 5-Phospho-alpha-D-ribose 1-diphosphate (R00966, EC 2.4.2.9). Catalysed by uracil phosphoribosyltransferase: upp (IG193_07360).
UMP => Uridine. UMP + H2O <=> Uridine + Orthophosphate (R00963, EC 3.1.3.5). Catalysed by 5'/3'-nucleotidase: surE (IG193_02735), IG193_06875.
UMP => Uracil. UMP + Orthophosphate <=> Uracil + D-Ribose 1,5-bisphosphate (R10838, EC 2.4.2.57). Catalysed by AMP phosphorylase: IG193_07085.
Uridine <=> Uracil. Uridine + Orthophosphate <=> Uracil + alpha-D-Ribose 1-phosphate (R01876, EC 2.4.2.3). Catalysed by uridine phosphorylase: udp (IG193_00870).
dUMP => dUDP. ATP + dUMP <=> ADP + dUDP (R02098, EC 2.7.4.9). Catalysed by dTMP kinase: tmk.
dUMP => Deoxyuridine. dUMP + H2O <=> Deoxyuridine + Orthophosphate (R02102, EC 3.1.3.5). Catalysed by 5'/3'-nucleotidase: surE, IG193_06875.
Deoxyuridine <=> Uracil. Deoxyuridine + Orthophosphate <=> Uracil + 2-Deoxy-D-ribose 1-phosphate (R02484, EC 2.4.2.3). Catalysed by uridine phosphorylase: udp.
dTMP => Thymidine. dTMP + H2O <=> Thymidine + Orthophosphate (R01569, EC 3.1.3.5). Catalysed by 5'/3'-nucleotidase: surE, IG193_06875.
UTP => dUTP. UTP + Formate <=> dUTP + CO2 + H2O (R11635, EC 1.1.98.6). Catalysed by ribonucleoside-triphosphate reductase (formate): IG193_05900.
CMP => Cytidine. CMP + H2O <=> Cytidine + Orthophosphate (R00511, EC 3.1.3.5). Catalysed by 5'/3'-nucleotidase: surE, IG193_06875.
CMP <=> CDP. ATP + CMP <=> ADP + CDP (R00512, EC 2.7.4.25). Catalysed by CMP/dCMP kinase: IG193_03920.
CMP => Cytosine. CMP + Orthophosphate <=> Cytosine + D-Ribose 1,5-bisphosphate (R10837, EC 2.4.2.57). Catalysed by AMP phosphorylase: IG193_07085.
dCMP => Deoxycytidine. dCMP + H2O <=> Deoxycytidine + Orthophosphate (R01664, EC 3.1.3.5). Catalysed by 5'/3'-nucleotidase: surE, IG193_06875.
dCMP <=> dCDP. ATP + dCMP <=> ADP + dCDP (R01665, EC 2.7.4.25). Catalysed by CMP/dCMP kinase: IG193_03920.
dCTP => dUTP. dCTP + H2O <=> dUTP + Ammonia (R02325, EC 3.5.4.13). Catalysed by dCTP deaminase: IG193_06865.
CTP => dCTP. CTP + Formate <=> dCTP + CO2 + H2O (R11636, EC 1.1.98.6). Catalysed by ribonucleoside-triphosphate reductase (formate): IG193_05900.
3'-UMP => Uridine. 3'-UMP + H2O <=> Uridine + Orthophosphate (R01877, EC 3.1.3.6). Catalysed by 5'/3'-nucleotidase: surE, IG193_06875.
3'-CMP => Cytidine. 3'-CMP + H2O <=> Cytidine + Orthophosphate (R02370, EC 3.1.3.6). Catalysed by 5'/3'-nucleotidase: surE, IG193_06875.

Name of this pathway: Pyrimidine metabolism - Infirmifilum lucidum
KEGG pathway thel00240
Class: Metabolism > Nucleotide metabolism

Modules complete in this genome:
Pentose bisphosphate pathway (nucleoside degradation), archaea, nucleoside/NMP => 3-PGA/glycerone phosphate (M00968)
